N-acetylneuraminate degradation in Leuconostoc fallax

Class: Amino-sugar metabolism. Proteins placed by automatic annotation (unreviewed entries).

Sub-pathway: D-fructose 6-phosphate from N-acetylneuraminate
Step 5 of 5: glucosamine-6-phosphate deaminase (EC 3.5.99.6). Genes: nagB (C5L23_000264, A0A4V3A2C2)
  alpha-D-glucosamine 6-phosphate + H2O = beta-D-fructose 6-phosphate + NH4(+) [RHEA:12172]
